# Selenocompound metabolism - Corynebacterium endometrii
KEGG pathway cee00450
Organism: Corynebacterium endometrii (Prokaryotes > Bacteria > Actinomycetota > Corynebacterium)
Projected from a reference pathway through KEGG orthologs, so not all of it need apply to this organism.
Class: Metabolism > Metabolism of other amino acids

## Reactions
L-Selenocysteine => L-Alanine + Hydrogen selenide. L-Selenocysteine + Reduced acceptor <=> Hydrogen selenide + L-Alanine + Acceptor (R03599, EC 4.4.1.16). Catalysed by cysteine desulfurase / selenocysteine lyase: csd (CENDO_05955).
Hydrogen selenide => Selenophosphoric acid. ATP + Hydrogen selenide + H2O <=> AMP + Selenophosphoric acid + Orthophosphate (R03595, EC 2.7.9.3). Catalysed by selenide, water dikinase: selD (CENDO_04295).
L-Seryl-tRNA(Sec) + Selenophosphoric acid => L-Selenocysteinyl-tRNA(Sec). L-Seryl-tRNA(Sec) + Selenophosphoric acid <=> L-Selenocysteinyl-tRNA(Sec) + Orthophosphate (R08219, EC 2.9.1.1). Catalysed by L-seryl-tRNA(Ser) seleniumtransferase: selA (CENDO_04310).
Selenate => Adenylyl selenate. ATP + Selenate <=> Diphosphate + Adenylyl selenate (R04929, EC 2.7.7.4). Catalysed by sulfate adenylyltransferase subunit 1: cysNC (CENDO_10385); sulfate adenylyltransferase subunit 2: cysD (CENDO_10390).
L-Selenocysteine => L-Selenocystathionine. O-Phosphorylhomoserine + L-Selenocysteine <=> L-Selenocystathionine + Orthophosphate (R04944, EC 2.5.1.48). Catalysed by cystathionine gamma-synthase: metB (CENDO_08915).
L-Selenocystathionine => Selenohomocysteine. L-Selenocystathionine + H2O <=> Selenohomocysteine + Ammonia + Pyruvate (R04941, EC 4.4.1.13). Catalysed by cysteine-S-conjugate beta-lyase: patB (CENDO_08535).
Selenohomocysteine => L-Selenomethionine. Selenohomocysteine + 5-Methyltetrahydropteroyltri-L-glutamate <=> L-Selenomethionine + Tetrahydropteroyltri-L-glutamate (R09365, EC 2.1.1.14). Catalysed by 5-methyltetrahydropteroyltriglutamate--homocysteine methyltransferase: metE1 (CENDO_00150), metE2 (CENDO_07510).
L-Selenomethionine => Selenomethionyl-tRNA(Met). ATP + L-Selenomethionine + tRNA(Met) <=> AMP + Diphosphate + Selenomethionyl-tRNA(Met) (R04773, EC 6.1.1.10). Catalysed by methionyl-tRNA synthetase: metG (CENDO_03795).
L-Selenocysteine => L-Selenocystathionine. O-Succinyl-L-homoserine + L-Selenocysteine <=> L-Selenocystathionine + Succinate (R04946, EC 2.5.1.48). Catalysed by cystathionine gamma-synthase: metB.
Selenite => Hydrogen selenide. Hydrogen selenide + 3 NADP+ + 3 H2O <=> Selenite + 3 NADPH + 5 H+ (R03596, EC 1.8.1.9). Catalysed by thioredoxin reductase (NADPH): trxB (CENDO_11185).
Methylselenic acid => Methaneselenol. 2 NADPH + 2 H+ + Methylselenic acid <=> 2 NADP+ + 2 H2O + Methaneselenol (R09372, EC 1.8.1.9). Catalysed by thioredoxin reductase (NADPH): trxB.
